Alpha-ribazole biosynthesis in Roseivivax halotolerans

Class: Nucleoside biosynthesis. Proteins placed by automatic annotation (unreviewed entries).

Sub-pathway: alpha-ribazole from 5,6-dimethylbenzimidazole
Step 1 of 2: nicotinate-nucleotide--dimethylbenzimidazole phosphoribosyltransferase (EC 2.4.2.21). Genes: cobT (SAMN05421853_108174, A0A1I5ZA23)
  5,6-dimethylbenzimidazole + nicotinate beta-D-ribonucleotide = alpha-ribazole 5'-phosphate + nicotinate + H(+) [RHEA:11196]
